# Pentose and glucuronate interconversions - Gemmata massiliana
KEGG pathway gms00040
Organism: Gemmata massiliana (Prokaryotes > Bacteria > Planctomycetota > Gemmata)
Derived from the reference map by orthology, which does not show that the pathway is active here.
Class: Metabolism > Carbohydrate metabolism

## Reactions
* UDP-glucose <=> UDP-glucuronate. UDP-glucose + H2O + 2 NAD+ <=> UDP-glucuronate + 2 NADH + 2 H+ (R00286, EC 1.1.1.22). Catalysed by UDPglucose 6-dehydrogenase: SOIL9_09510, SOIL9_49810.
* D-Xylulose <=> D-Xylulose 5-phosphate. ATP + D-Xylulose <=> ADP + D-Xylulose 5-phosphate (R01639, EC 2.7.1.17). Catalysed by xylulokinase: SOIL9_00720.
* D-Glucose 1-phosphate => UDP-glucose. UTP + D-Glucose 1-phosphate <=> Diphosphate + UDP-glucose (R00289, EC 2.7.7.9). Catalysed by UTP--glucose-1-phosphate uridylyltransferase: SOIL9_23940.
* D-Glucuronate <=> D-Fructuronate (R01482, EC 5.3.1.12). Catalysed by glucuronate isomerase: SOIL9_34710.
* D-Galacturonate <=> D-Tagaturonate (R01983, EC 5.3.1.12). Catalysed by glucuronate isomerase: SOIL9_34710.
* D-Xylonate <=> 2-Dehydro-3-deoxy-D-xylonate. D-Xylonate <=> 2-Dehydro-3-deoxy-D-xylonate + H2O (R02429, EC 4.2.1.82). Catalysed by xylonate dehydratase: SOIL9_79320.
* 2-Dehydro-3-deoxy-D-xylonate => 2,5-Dioxopentanoate. 2-Dehydro-3-deoxy-D-xylonate <=> 2,5-Dioxopentanoate + H2O (R09186, EC 4.2.1.141). Catalysed by 2-dehydro-3-deoxy-D-arabinonate dehydratase: SOIL9_38880.
* 2,5-Dioxopentanoate => 2-Oxoglutarate. 2,5-Dioxopentanoate + NADP+ + H2O <=> 2-Oxoglutarate + NADPH + H+ (R00264, EC 1.2.1.26). Catalysed by 2,5-dioxopentanoate dehydrogenase: SOIL9_05860.
* D-Xylose <=> D-Xylulose (R01432, EC 5.3.1.5). Catalysed by xylose isomerase: SOIL9_76860.
* D-Tagaturonate <=> D-Fructuronate (R11624, EC 5.1.2.7). Catalysed by tagaturonate epimerase: SOIL9_39680.
* D-Ribulose 5-phosphate <=> D-Xylulose 5-phosphate (R01529, EC 5.1.3.1). Catalysed by ribulose-phosphate 3-epimerase: SOIL9_57690.
